Glycerophospholipid metabolism - Nocardiopsis exhalans
KEGG pathway nex00564
Organism: Nocardiopsis exhalans (Prokaryotes > Bacteria > Actinomycetota > Nocardiopsis)
Genes are placed on KEGG's reference pathway by orthology. The organism may not use every step.
Class: Metabolism > Lipid metabolism

Reactions:
- 1,2-Diacyl-sn-glycerol => Phosphatidate. ATP + 1,2-Diacyl-sn-glycerol <=> ADP + Phosphatidate (R02240, EC 2.7.1.107). Catalysed by diacylglycerol kinase (ATP): NE857_13885.
- Phosphatidylcholine => Choline phosphate + 1,2-Diacyl-sn-glycerol. Phosphatidylcholine + H2O <=> 1,2-Diacyl-sn-glycerol + Choline phosphate (R01312, EC 3.1.4.3). Catalysed by phospholipase C: sph (NE857_10775).
- sn-Glycerol 3-phosphate <=> Glycerone phosphate. sn-Glycerol 3-phosphate + NAD+ <=> Glycerone phosphate + NADH + H+ (R00842, EC 1.1.1.94). Catalysed by glycerol-3-phosphate dehydrogenase (NAD(P)+): NE857_07080.
- 1-Acyl-sn-glycerol 3-phosphate => Phosphatidate. Phosphatidate + CoA <=> 1-Acyl-sn-glycerol 3-phosphate + Acyl-CoA (R02241, EC 2.3.1.51). Catalysed by 1-acyl-sn-glycerol-3-phosphate acyltransferase: NE857_17910, NE857_19780, NE857_23535.
- sn-Glycerol 3-phosphate <=> Glycerone phosphate. sn-Glycerol 3-phosphate + NADP+ <=> Glycerone phosphate + NADPH + H+ (R00844, EC 1.1.1.94). Catalysed by glycerol-3-phosphate dehydrogenase (NAD(P)+): NE857_07080.
- sn-Glycerol 3-phosphate <=> Glycerone phosphate. sn-Glycerol 3-phosphate + FAD <=> Glycerone phosphate + FADH2 (R00848, EC 1.1.5.3). Catalysed by glycerol-3-phosphate dehydrogenase: NE857_07745, NE857_27435, glpD (NE857_29600).
- sn-Glycerol 3-phosphate => CDP-glycerol. CTP + sn-Glycerol 3-phosphate <=> Diphosphate + CDP-glycerol (R00856, EC 2.7.7.39). Catalysed by glycerol-3-phosphate cytidylyltransferase: NE857_02070.
- Phosphatidylethanolamine => Ethanolamine phosphate + 1,2-Diacyl-sn-glycerol. Phosphatidylethanolamine + H2O <=> 1,2-Diacyl-sn-glycerol + Ethanolamine phosphate (R02052, EC 3.1.4.3). Catalysed by phospholipase C: sph.
- Phosphatidylglycerol => 1,2-Diacyl-sn-glycerol + 1,2-Diacyl-sn-glycerol. Phosphatidylglycerol + H2O <=> 1,2-Diacyl-sn-glycerol + sn-Glycerol 3-phosphate (R02027, EC 3.1.4.3). Catalysed by phospholipase C: sph.

Modules complete in this genome:
- Phosphatidylcholine (PC) biosynthesis, PE => PC (M00091)
- Phosphatidylethanolamine (PE) biosynthesis, PA => PS => PE (M00093)
